Valine, leucine and isoleucine biosynthesis in Paraburkholderia fungorum
Subsystem of Paraburkholderia_fungorum_MAG_01__testmultiplegenomes_RAST_fbamodel_SEED_model (TheMEMOLab/SalmonMicrobialGenomeAtlas_SMGA), a genome-scale metabolic model of Paraburkholderia fungorum. It holds 7 reactions and 7 genes.
The model file names no subsystems; reactions are grouped by the subsystem or pathway that their identifiers have in BiGG, VMH, KEGG or MetaCyc, so a group may be only a fragment of its pathway.

reaction | equation | compartment | EC | gene rule | PMID
acetyl CoA 3 methyl 2 oxobutanoate C acetyltransferase thioester hydrolysing carboxymethyl forming | H2O + Acetyl-CoA + 3-Methyl-2-oxobutanoate → CoA + H+ + 2-Isopropylmalate | cytosol_0 | 2.3.3.13, 4.1.3.12 | Paraburkholderia_fungorum_MAG_01__testmultiplegenomes.RAST.CDS.2339 or Paraburkholderia_fungorum_MAG_01__testmultiplegenomes.RAST.CDS.72 | -
2-Isopropylmalate hydro-lyase | 2-Isopropylmalate ⇌ H2O + 2-Isopropylmaleate | cytosol_0 | 4.2.1.33 | Paraburkholderia_fungorum_MAG_01__testmultiplegenomes.RAST.CDS.1945 or (Paraburkholderia_fungorum_MAG_01__testmultiplegenomes.RAST.CDS.1945 and Paraburkholderia_fungorum_MAG_01__testmultiplegenomes.RAST.CDS.1947) or Paraburkholderia_fungorum_MAG_01__testmultiplegenomes.RAST.CDS.1947 | -
3-Isopropylmalate hydro-lyase | 3-Isopropylmalate ⇌ H2O + 2-Isopropylmaleate | cytosol_0 | 4.2.1.33 | Paraburkholderia_fungorum_MAG_01__testmultiplegenomes.RAST.CDS.1945 or (Paraburkholderia_fungorum_MAG_01__testmultiplegenomes.RAST.CDS.1945 and Paraburkholderia_fungorum_MAG_01__testmultiplegenomes.RAST.CDS.1947) or Paraburkholderia_fungorum_MAG_01__testmultiplegenomes.RAST.CDS.1947 | -
3-Isopropylmalate:NAD+ oxidoreductase | NAD + 3-Isopropylmalate ⇌ NADH + H+ + 2-isopropyl-3-oxosuccinate | cytosol_0 | 1.1.1.85 | Paraburkholderia_fungorum_MAG_01__testmultiplegenomes.RAST.CDS.1944 | -
2-Oxo-4-methyl-3-carboxypentanoate decarboxylation | H+ + 2-isopropyl-3-oxosuccinate → CO2 + 4MOP | cytosol_0 | - | unknown gene | -
2 3 Dihydroxy 3 methylpentanoate hydro lyase | 2,3-Dihydroxy-3-methylvalerate → H2O + 3MOP | cytosol_0 | 4.2.1.9 | Paraburkholderia_fungorum_MAG_01__testmultiplegenomes.RAST.CDS.1281 or Paraburkholderia_fungorum_MAG_01__testmultiplegenomes.RAST.CDS.691 | -
2R 3S 3 methylmalate NAD plus oxidoreductase | NADH + CO2 + 2-Oxobutyrate ⇌ NAD + D-erythro-3-Methylmalate | cytosol_0 | 1.1.1.85 | Paraburkholderia_fungorum_MAG_01__testmultiplegenomes.RAST.CDS.1944 | -

Genes: Paraburkholderia_fungorum_MAG_01__testmultiplegenomes.RAST.CDS.2339, Paraburkholderia_fungorum_MAG_01__testmultiplegenomes.RAST.CDS.72, Paraburkholderia_fungorum_MAG_01__testmultiplegenomes.RAST.CDS.1945, Paraburkholderia_fungorum_MAG_01__testmultiplegenomes.RAST.CDS.1947, Paraburkholderia_fungorum_MAG_01__testmultiplegenomes.RAST.CDS.1944, Paraburkholderia_fungorum_MAG_01__testmultiplegenomes.RAST.CDS.1281, Paraburkholderia_fungorum_MAG_01__testmultiplegenomes.RAST.CDS.691